# Solute transport > carrier-mediated transport > fatty acid transporter (FAX)

Organism: Vanilla planifolia
Source: MapMan bin assignment (PLAZA 5.0)

Genes assigned to this bin (4):
HPP92_001782, HPP92_002368, HPP92_010993, HPP92_027595

Identifier: 24.2.21
Parent bin: Solute transport > carrier-mediated transport
